Organism: Candidatus Pantoea varia. Proteins placed by automatic annotation (unreviewed entries).

Member: galactokinase (EC 2.7.1.6). Genes: galK (SAMN05428971_1838, A0A1I5A0I8)
  alpha-D-galactose + ATP = alpha-D-galactose 1-phosphate + ADP + H(+) [RHEA:13553]
Member: UDP-glucose--hexose-1-phosphate uridylyltransferase (EC 2.7.7.12). Genes: SAMN05428971_1837 (A0A1I5A0F7)
  alpha-D-galactose 1-phosphate + UDP-alpha-D-glucose = alpha-D-glucose 1-phosphate + UDP-alpha-D-galactose [RHEA:13989]
Member: UDP-glucose 4-epimerase (EC 5.1.3.2). Genes: SAMN05428971_0488 (A0A1I4X4B2)
  UDP-alpha-D-glucose = UDP-alpha-D-galactose [RHEA:22168]

Pathway: galactose metabolism (carbohydrate metabolism) in Candidatus Pantoea varia.
